Organism: Pomacea canaliculata. Proteins placed by automatic annotation (unreviewed entries).

Member: diacylglycerol O-acyltransferase (EC 2.3.1.20); long-chain-alcohol O-fatty-acyltransferase (EC 2.3.1.75). Genes: C0Q70_11515 (A0A2T7P671)
  an acyl-CoA + a 1,2-diacyl-sn-glycerol = a triacyl-sn-glycerol + CoA [RHEA:10868]
  a long chain fatty alcohol + a fatty acyl-CoA = a long-chain alcohol wax ester + CoA [RHEA:38443]

Pathway: triacylglycerol biosynthesis (glycerolipid metabolism) in Pomacea canaliculata.
